A KEGG organism pathway
Organism: Phocoena phocoena (harbor porpoise) (Eukaryotes > Animals > Mammals > Artiodactyla)
Genes are placed on KEGG's reference pathway by orthology. The organism may not use every step.
Only part of this genome's gene assignments is listed here.

[Reaction sequence 1 (genes listed for only part of it)]
(1) L-Lysine => N6-(L-1,3-Dicarboxypropyl)-L-lysine. N6-(L-1,3-Dicarboxypropyl)-L-lysine + NADP+ + H2O <=> L-Lysine + 2-Oxoglutarate + NADPH + H+ (R00716, EC 1.5.1.8). Catalysed by alpha-aminoadipic semialdehyde synthase: AASS (136127867).
(2) N6-(L-1,3-Dicarboxypropyl)-L-lysine <=> L-2-Aminoadipate 6-semialdehyde. N6-(L-1,3-Dicarboxypropyl)-L-lysine + NAD+ + H2O <=> L-Glutamate + L-2-Aminoadipate 6-semialdehyde + NADH + H+ (R02313, EC 1.5.1.9). Catalysed by alpha-aminoadipic semialdehyde synthase: AASS.
(3) L-2-Aminoadipate 6-semialdehyde => L-2-Aminoadipate. L-2-Aminoadipate 6-semialdehyde + NAD+ + H2O <=> L-2-Aminoadipate + NADH + H+ (R03102, EC 1.2.1.31). Catalysed by aldehyde dehydrogenase family 7 member A1: ALDH7A1 (136119971). Alternatively: L-2-Aminoadipate 6-semialdehyde + NADP+ + H2O <=> L-2-Aminoadipate + NADPH + H+ (R03103, EC 1.2.1.31). Catalysed by aldehyde dehydrogenase family 7 member A1: ALDH7A1.
(4) L-2-Aminoadipate <=> 2-Oxoadipate. Reaction R01939.
(5) 2-Oxoadipate + Enzyme N6-(lipoyl)lysine => [Dihydrolipoyllysine-residue succinyltransferase] S-glutaryldihydrolipoyllysine. 2-Oxoadipate + Enzyme N6-(lipoyl)lysine <=> [Dihydrolipoyllysine-residue succinyltransferase] S-glutaryldihydrolipoyllysine + CO2 (R01940, EC 1.2.4.-). Catalysed by 2-oxoadipate dehydrogenase E1 component: DHTKD1 (136118765). Alternatively: 2-Oxoadipate + Thiamin diphosphate <=> 4-Carboxy-1-hydroxybutyryl-ThPP + CO2 (R13166, EC 1.2.4.-). Catalysed by 2-oxoadipate dehydrogenase E1 component: DHTKD1. Then: 4-Carboxy-1-hydroxybutyryl-ThPP + Enzyme N6-(lipoyl)lysine <=> [Dihydrolipoyllysine-residue succinyltransferase] S-glutaryldihydrolipoyllysine + Thiamin diphosphate (R13167, EC 1.2.4.-). Catalysed by 2-oxoadipate dehydrogenase E1 component: DHTKD1.
(6) [Dihydrolipoyllysine-residue succinyltransferase] S-glutaryldihydrolipoyllysine => Glutaryl-CoA. Glutaryl-CoA + Enzyme N6-(dihydrolipoyl)lysine <=> CoA + [Dihydrolipoyllysine-residue succinyltransferase] S-glutaryldihydrolipoyllysine (R02571, EC 2.3.1.61). Catalysed by 2-oxoglutarate dehydrogenase E2 component (dihydrolipoamide succinyltransferase): DLST (136142997).
  Alternative to steps 5-6: 2-Oxoadipate => Glutaryl-CoA. 2-Oxoadipate + CoA + NAD+ <=> Glutaryl-CoA + CO2 + NADH + H+ (R01933, EC 1.2.1.-). Catalysed by dihydrolipoyl dehydrogenase: DLD (136128044); 2-oxoglutarate dehydrogenase E2 component (dihydrolipoamide succinyltransferase): DLST; 2-oxoadipate dehydrogenase E1 component: DHTKD1.
(7) New starting compound: Enzyme N6-(dihydrolipoyl)lysine => Enzyme N6-(lipoyl)lysine. Enzyme N6-(dihydrolipoyl)lysine + NAD+ <=> Enzyme N6-(lipoyl)lysine + NADH + H+ (R07618, EC 1.8.1.4). Catalysed by dihydrolipoyl dehydrogenase: DLD.
(8) From the product of step 6: Glutaryl-CoA => Crotonoyl-CoA. Glutaryl-CoA + Electron-transferring flavoprotein <=> Crotonoyl-CoA + Reduced electron-transferring flavoprotein + CO2 (R02488, EC 1.3.8.6). Catalysed by glutaryl-CoA dehydrogenase: GCDH (136121377).
(9) Crotonoyl-CoA => (S)-3-Hydroxybutanoyl-CoA. (S)-3-Hydroxybutanoyl-CoA <=> Crotonoyl-CoA + H2O (R03026, EC 4.2.1.17). Catalysed by enoyl-CoA hydratase: ECHS1 (136136145); enoyl-CoA hydratase / 3-hydroxyacyl-CoA dehydrogenase / 3,2-trans-enoyl-CoA isomerase: EHHADH (136122471); enoyl-CoA hydratase / long-chain 3-hydroxyacyl-CoA dehydrogenase: HADHA (136133786).
(10) (S)-3-Hydroxybutanoyl-CoA <=> Acetoacetyl-CoA. (S)-3-Hydroxybutanoyl-CoA + NAD+ <=> Acetoacetyl-CoA + NADH + H+ (R01975, EC 1.1.1.35). Catalysed by 3-hydroxyacyl-CoA dehydrogenase: HADH (136123311); enoyl-CoA hydratase / 3-hydroxyacyl-CoA dehydrogenase / 3,2-trans-enoyl-CoA isomerase: EHHADH.

[Further reactions]
  Acetoacetyl-CoA => Acetyl-CoA. 2 Acetyl-CoA <=> CoA + Acetoacetyl-CoA (R00238, EC 2.3.1.9). Catalysed by acetyl-CoA C-acetyltransferase: ACAT1 (136126715), ACAT2 (136131761).
  L-Pipecolate => (S)-2,3,4,5-Tetrahydropyridine-2-carboxylate. L-Pipecolate + Oxygen <=> (S)-2,3,4,5-Tetrahydropyridine-2-carboxylate + Hydrogen peroxide (R02204, EC 1.5.3.7). Catalysed by sarcosine oxidase / L-pipecolate oxidase: PIPOX (136138405).
  Protein lysine => Procollagen 5-hydroxy-L-lysine. Protein lysine + 2-Oxoglutarate + Oxygen <=> Procollagen 5-hydroxy-L-lysine + Succinate + CO2 (R03376, EC 1.14.11.4). Catalysed by procollagen-lysine,2-oxoglutarate 5-dioxygenase 1: PLOD1 (136137759); procollagen-lysine,2-oxoglutarate 5-dioxygenase 2: PLOD2 (136122165); lysyl hydroxylase/galactosyltransferase/glucosyltransferase: PLOD3 (136135695).
  Procollagen 5-hydroxy-L-lysine => 5-(D-Galactosyloxy)-L-lysine-procollagen. UDP-alpha-D-galactose + Procollagen 5-hydroxy-L-lysine <=> UDP + 5-(D-Galactosyloxy)-L-lysine-procollagen (R03380, EC 2.4.1.50). Catalysed by collagen beta-1,O-galactosyltransferase: COLGALT1 (136119987), COLGALT2 (136126036); lysyl hydroxylase/galactosyltransferase/glucosyltransferase: PLOD3.
  L-Hydroxylysine => 5-Phosphooxy-L-lysine. GTP + L-Hydroxylysine <=> GDP + 5-Phosphooxy-L-lysine (R03378, EC 2.7.1.81). Catalysed by hydroxylysine kinase: HYKK (136119303).
  5-Phosphooxy-L-lysine => L-2-Aminoadipate 6-semialdehyde. 5-Phosphooxy-L-lysine + H2O <=> L-2-Aminoadipate 6-semialdehyde + Ammonia + Orthophosphate (R10270, EC 4.2.3.134). Catalysed by 5-phosphonooxy-L-lysine phospho-lyase: PHYKPL (136120995).
  Protein lysine => Protein N6-methyl-L-lysine. Protein lysine + S-Adenosyl-L-methionine <=> Protein N6-methyl-L-lysine + S-Adenosyl-L-homocysteine (R03875, EC 2.1.1.354, 2.1.1.355, 2.1.1.356, 2.1.1.357, 2.1.1.359, 2.1.1.360, 2.1.1.361, 2.1.1.364, 2.1.1.367, 2.1.1.370, 2.1.1.371, 2.1.1.60). Catalysed by [histone H3]-lysine9 N-methyltransferase (ecotropic virus integration site 1 protein): MECOM (136122933); [histone H3]-lysine4 N-trimethyltransferase ASH1L: ASH1L (136124224); [histone H3]-lysine4 N-trimethyltransferase MLL1: KMT2A (136127422); [histone H3]-lysine4 N-trimethyltransferase MLL3: KMT2C (136128043); [histone H3]-lysine4 N-trimethyltransferase MLL5: KMT2E (136128065); [histone H3]-lysine9 N-trimethyltransferase SUV39H: SUV39H2 (136118262), SUV39H1 (136142575); [histone H3]-lysine9 N-trimethyltransferase EHMT: EHMT1 (136124747), EHMT2 (136128971); [histone H3]-lysine4 N-trimethyltransferase SETD1: SETD1B (136132996), SETD1A (136135005); [histone H3]-lysine36 N-trimethyltransferase: SETD2 (136129228); [histone H3]-lysine36 N-dimethyltransferase NSD2: NSD2 (136123960); [histone H3]-lysine4 N-dimethyltransferase / [histone H3]-lysine27 N-dimethyltransferase: NSD3 (136141680); [histone H3]-lysine4/36 N-trimethyltransferase SMYD: SMYD3 (136121608), SMYD2 (136123637), SMYD1 (136133766); [histone H3]-lysine79 N-trimethyltransferase: DOT1L (136120877); [histone H4]-lysine20 N-methyltransferase SETD8: KMT5A (136132764); [histone H3]-lysine27 N-trimethyltransferase EZH2: EZH2 (136128248); [histone H3]-lysine4 N-methyltransferase: SETD7 (136123703); [histone H3]-lysine9 N-trimethyltransferase PRDM2: PRDM2 (136131906); [histone H3]-lysine36 N-dimethyltransferase SETMAR: 136129082; [histone H3]-lysine4 N-trimethyltransferase MLL4: KMT2B (136141197); [histone H3]-lysine36 N-dimethyltransferase NSD1: NSD1 (136121026); [histone H3]-lysine27 N-trimethyltransferase EZH1: EZH1 (136138895); calmodulin-lysine N-methyltransferase: CAMKMT (136133586); [histone H4]-lysine20 N-methyltransferase PRDM6: PRDM6 (136120774); [histone H3]-lysine9 N-methyltransferase: PRDM16 (136137565).
  Protein N6-methyl-L-lysine => Protein N6,N6-dimethyl-L-lysine. S-Adenosyl-L-methionine + Protein N6-methyl-L-lysine <=> S-Adenosyl-L-homocysteine + Protein N6,N6-dimethyl-L-lysine (R04866, EC 2.1.1.354, 2.1.1.355, 2.1.1.356, 2.1.1.357, 2.1.1.359, 2.1.1.360, 2.1.1.362, 2.1.1.370, 2.1.1.371, 2.1.1.60). Catalysed by [histone H3]-lysine4 N-trimethyltransferase ASH1L: ASH1L; [histone H3]-lysine4 N-trimethyltransferase MLL1: KMT2A; [histone H3]-lysine4 N-trimethyltransferase MLL3: KMT2C; [histone H3]-lysine4 N-trimethyltransferase MLL5: KMT2E; [histone H3]-lysine9 N-trimethyltransferase SUV39H: SUV39H2, SUV39H1; [histone H3]-lysine9 N-trimethyltransferase EHMT: EHMT1, EHMT2; [histone H3]-lysine4 N-trimethyltransferase SETD1: SETD1B, SETD1A; [histone H3]-lysine36 N-trimethyltransferase: SETD2; [histone H3]-lysine36 N-dimethyltransferase NSD2: NSD2; [histone H3]-lysine4 N-dimethyltransferase / [histone H3]-lysine27 N-dimethyltransferase: NSD3; [histone H3]-lysine4/36 N-trimethyltransferase SMYD: SMYD3, SMYD2, SMYD1; [histone H3]-lysine79 N-trimethyltransferase: DOT1L; [histone H4]-N-methyl-L-lysine20 N-methyltransferase: KMT5B (136126369), KMT5C (136140923); [histone H3]-lysine27 N-trimethyltransferase EZH2: EZH2; [histone H3]-lysine9 N-trimethyltransferase PRDM2: PRDM2; [histone H3]-lysine36 N-dimethyltransferase SETMAR: 136129082; [histone H3]-lysine4 N-trimethyltransferase MLL4: KMT2B; [histone H3]-lysine36 N-dimethyltransferase NSD1: NSD1; [histone H3]-lysine27 N-trimethyltransferase EZH1: EZH1; calmodulin-lysine N-methyltransferase: CAMKMT.
  Protein N6,N6-dimethyl-L-lysine => Protein N6,N6,N6-trimethyl-L-lysine. S-Adenosyl-L-methionine + Protein N6,N6-dimethyl-L-lysine <=> S-Adenosyl-L-homocysteine + Protein N6,N6,N6-trimethyl-L-lysine (R04867, EC 2.1.1.354, 2.1.1.355, 2.1.1.356, 2.1.1.359, 2.1.1.360, 2.1.1.366, 2.1.1.60). Catalysed by [histone H3]-lysine4 N-trimethyltransferase ASH1L: ASH1L; [histone H3]-lysine4 N-trimethyltransferase MLL1: KMT2A; [histone H3]-lysine4 N-trimethyltransferase MLL3: KMT2C; [histone H3]-lysine4 N-trimethyltransferase MLL5: KMT2E; [histone H3]-lysine9 N-trimethyltransferase SUV39H: SUV39H2, SUV39H1; [histone H3]-lysine9 N-trimethyltransferase EHMT: EHMT1, EHMT2; [histone H3]-N6,N6-dimethyl-lysine9 N-methyltransferase: SETDB1 (136117866); [histone H3]-lysine4 N-trimethyltransferase SETD1: SETD1B, SETD1A; [histone H3]-lysine36 N-trimethyltransferase: SETD2; [histone H3]-lysine36 N-dimethyltransferase NSD2: NSD2; [histone H3]-lysine4 N-dimethyltransferase / [histone H3]-lysine27 N-dimethyltransferase: NSD3; [histone H3]-lysine4/36 N-trimethyltransferase SMYD: SMYD3, SMYD2, SMYD1; [histone H3]-lysine79 N-trimethyltransferase: DOT1L; [histone H3]-lysine27 N-trimethyltransferase EZH2: EZH2; [histone H3]-lysine9 N-trimethyltransferase PRDM2: PRDM2; [histone H3]-lysine4 N-trimethyltransferase MLL4: KMT2B; [histone H3]-lysine36 N-dimethyltransferase NSD1: NSD1; [histone H3]-lysine27 N-trimethyltransferase EZH1: EZH1; calmodulin-lysine N-methyltransferase: CAMKMT.
  N6,N6,N6-Trimethyl-L-lysine => (3S)-3-Hydroxy-N6,N6,N6-trimethyl-L-lysine. N6,N6,N6-Trimethyl-L-lysine + 2-Oxoglutarate + Oxygen <=> (3S)-3-Hydroxy-N6,N6,N6-trimethyl-L-lysine + Succinate + CO2 (R03451, EC 1.14.11.8). Catalysed by trimethyllysine dioxygenase: TMLHE (136142769).
  4-Trimethylammoniobutanal => 4-Trimethylammoniobutanoate. 4-Trimethylammoniobutanal + NAD+ + H2O <=> 4-Trimethylammoniobutanoate + NADH + H+ (R03283, EC 1.2.1.3, 1.2.1.47). Catalysed by aldehyde dehydrogenase (NAD+): ALDH1B1 (136124283), ALDH2 (136132934), ALDH3A2 (136139248); aldehyde dehydrogenase family 9 member A1: ALDH9A1 (136126269); aldehyde dehydrogenase family 7 member A1: ALDH7A1.
  4-Trimethylammoniobutanoate => Carnitine. 4-Trimethylammoniobutanoate + 2-Oxoglutarate + Oxygen <=> Carnitine + Succinate + CO2 (R02397, EC 1.14.11.1). Catalysed by gamma-butyrobetaine dioxygenase: BBOX1 (136126784).

This pathway is Lysine degradation - Phocoena phocoena (harbor porpoise).
KEGG pathway pphc00310
Class: Metabolism > Amino acid metabolism

[Modules complete in this genome]
  Lysine degradation, lysine => saccharopine => acetoacetyl-CoA (M00032)
